# RNA biosynthesis > transcriptional activation > GRF-GIF transcriptional complex > GIF cofactor component

Organism: Galdieria sulphuraria
Source: MapMan bin assignment (Mercator4 X4, Ensembl Plants 39)

Genes assigned to this bin (1):
- Gasu_03640 (MYB-related protein)

Identifier: 15.7.35.2
Parent bin: RNA biosynthesis > transcriptional activation > GRF-GIF transcriptional complex
